citrullinemia pathway
Ictidomys tridecemlineatus, Rat Genome Database Pathway Ontology annotations

The condition represents a group of disorders due to argininosuccinate synthase deficiency. The enzyme is a component of the urea cycle pathway.

Identifier: PW:0002143
Synonyms: citrullinemia disease pathway
Parent terms: is a inborn error of urea cycle pathway
Evidence codes: ISO sequence orthology

Genes annotated directly: ISO from SMPDB (12):
Asl, Ass1, Cps1, Gls2, Glud1, Got2, Gpt, Otc, Slc1a4, Slc1a5, Slc25a12, Slc25a15
